Sphingolipid metabolism - Fervidibacillus albus
KEGG pathway faf00600
Organism: Fervidibacillus albus (Prokaryotes > Bacteria > Bacilli > Fervidibacillus)
Derived from the reference map by orthology, which does not show that the pathway is active here.
Only part of this genome's gene assignments is listed here.
Class: Metabolism > Lipid metabolism

[Reactions]
  Lactosylceramide => Glucosylceramide. Lactosylceramide + H2O <=> Glucosylceramide + D-Galactose (R03355, EC 3.2.1.23). Catalysed by beta-galactosidase: OE104_11970.
